One subsystem of Path2Models BMID000000140484, a genome-scale metabolic model of Trichinella spiralis: 7 reactions and 4 genes.
The model assigns no subsystems; reactions are grouped by the KEGG pathway of their KEGG reaction, so a group may be only a fragment of its pathway. Arrows are two-way because the pipeline did not curate directions.

1. MNXR59968_i, EC 2.4.1.133
   UDP + MNXM9277 <=> UDP-alpha-D-galactose + D-Xylosylprotein  (intracellular)
   Genes: Tsp_04693

2. MNXR59967_i, EC 2.4.2.26
   H(+) + UDP + D-Xylosylprotein <=> UDP-alpha-D-xylose + Protein serine  (intracellular)
   Genes: Tsp_08280

3. MNXR59976_i, EC 2.4.1.225
   UDP + MNXM9333 <=> alpha-N-Acetyl-D-glucosaminyl-(1->4)-beta-D-glucuronosyl-(1->3)-beta-D-galactosyl-(1->3)-beta-D-galactosyl-(1->4)-beta-D-xylosylproteoglycan + UDP-alpha-D-glucuronate(3-)  (intracellular)
   Genes: Tsp_04346

4. UDP-N-acetyl-D-glucosamine:beta-D-glucuronosyl-(1->3)-beta-D-galactosyl-(1->3)-beta-D-galactosyl-(1->4)-beta-D-xylosyl-proteoglycan, EC 2.4.1.223
   H(+) + UDP + alpha-N-Acetyl-D-glucosaminyl-(1->4)-beta-D-glucuronosyl-(1->3)-beta-D-galactosyl-(1->3)-beta-D-galactosyl-(1->4)-beta-D-xylosylproteoglycan <=> UDP-N-acetyl-alpha-D-glucosamine(2-) + 3-beta-D-Glucuronosyl-3-beta-D-galactosyl-4-beta-D-galactosyl-O-beta-D-xylosylprotein  (intracellular)
   Genes: Tsp_02636

5. MNXR59977_i, EC 2.4.1.224
   UDP-N-acetyl-alpha-D-glucosamine(2-) + MNXM9333 <=> MNXM13392 + UDP  (intracellular)
   Genes: Tsp_02636

6. MNXR61388_i, EC 2.4.1.225
   UDP + MNXM97345 <=> MNXM13392 + UDP-alpha-D-glucuronate(3-)  (intracellular)
   Genes: Tsp_04346

7. MNXR61389_i, EC 2.4.1.224
   UDP + MNXM97623 <=> UDP-N-acetyl-alpha-D-glucosamine(2-) + MNXM97345  (intracellular)
   Genes: Tsp_04346

Genes: Tsp_08280, Tsp_04693, Tsp_02636, Tsp_04346

Subsystem: Glycosaminoglycan biosynthesis - heparan sulfate / heparin